One subsystem of EMBL GEMs Symbiobacterium thermophilum IAM 14863 IAM14863, a genome-scale metabolic model of Symbiobacterium thermophilum IAM 14863 IAM14863: 53 reactions and 22 genes.
The model file names no subsystems; reactions are grouped by the subsystem or pathway that their identifiers have in BiGG, VMH, KEGG or MetaCyc, so a group may be only a fragment of its pathway.

1. Acyl-CoA dehydrogenase (butanoyl-CoA), EC 1.3.99.3
   Butanoyl-CoA + FAD <-> Crotonoyl-CoA + FADH2  (cytosol)
   Genes: WP_011195384.1

2. 3-hydroxyacyl-CoA dehydratase (3-hydroxybutanoyl-CoA), EC 4.2.1.55
   (S)-3-Hydroxybutanoyl-CoA <-> Crotonoyl-CoA + H2O  (cytosol)
   Genes: WP_011195706.1 or WP_043712971.1

3. Acyl-CoA dehydrogenase (hexanoyl-CoA), EC 1.3.99.3
   FAD + Hexanoyl-CoA (n-C6:0CoA) <-> FADH2 + Trans-Hex-2-enoyl-CoA  (cytosol)
   Genes: WP_011195384.1

4. 3-hydroxyacyl-CoA dehydratase (3-hydroxyhexanoyl-CoA), EC 4.2.1.74
   (S)-3-Hydroxyhexanoyl-CoA <-> H2O + Trans-Hex-2-enoyl-CoA  (cytosol)
   Genes: WP_011195706.1 or WP_043712971.1

5. Acyl-CoA dehydrogenase (octanoyl-CoA), EC 1.3.99.3
   FAD + Octanoyl-CoA (n-C8:0CoA) <-> FADH2 + Trans-Oct-2-enoyl-CoA  (cytosol)
   Genes: WP_011195384.1

6. 3-hydroxyacyl-CoA dehydratase (3-hydroxyoctanoyl-CoA), EC 4.2.1.74
   (S)-3-Hydroxyoctanoyl-CoA <-> H2O + Trans-Oct-2-enoyl-CoA  (cytosol)
   Genes: WP_011195706.1 or WP_043712971.1

7. Acyl-CoA dehydrogenase (dodecanoyl-CoA), EC 1.3.99.3
   Dodecanoyl-CoA (n-C12:0CoA) + FAD -> Trans-Dodec-2-enoyl-CoA + FADH2  (cytosol)
   Genes: WP_011195384.1

8. 3-hydroxyacyl-CoA dehydratase (3-hydroxydodecanoyl-CoA), EC 4.2.1.74
   (S)-3-Hydroxydodecanoyl-CoA <-> Trans-Dodec-2-enoyl-CoA + H2O  (cytosol)
   Genes: WP_043712971.1

9. Acyl-CoA dehydrogenase (tetradecanoyl-CoA), EC 1.3.99.3
   FAD + Tetradecanoyl-CoA (n-C14:0CoA) <-> FADH2 + Trans-Tetradec-2-enoyl-CoA  (cytosol)
   Genes: WP_011195384.1

10. 3-cis-2-trans-enoyl-CoA isomerase, EC 5.3.3.8
   Tetradecenoyl-CoA (n-C14:1CoA) <-> Trans-Tetradec-2-enoyl-CoA  (cytosol)
   Genes: WP_083766004.1

11. 3-hydroxyacyl-CoA dehydratase (3-hydroxytetradecanoyl-CoA), EC 4.2.1.74
   (S)-3-Hydroxytetradecanoyl-CoA <-> H2O + Trans-Tetradec-2-enoyl-CoA  (cytosol)
   Genes: WP_011195706.1 or WP_043712971.1

12. Acyl-CoA dehydrogenase (octadecanoyl-CoA)
   FAD + Stearoyl-CoA (n-C18:0CoA) <-> FADH2 + Trans-Octadec-2-enoyl-CoA  (cytosol)
   Genes: WP_011195384.1

13. 3-cis-2-trans-enoyl-CoA isomerase, EC 5.3.3.8
   Octadecenoyl-CoA (n-C18:1CoA) <-> Trans-Octadec-2-enoyl-CoA  (cytosol)
   Genes: WP_083766004.1

14. 3-hydroxyacyl-CoA dehydratase (3-hydroxyoctadecanoyl-CoA), EC 4.2.1.134
   (S)-3-Hydroxyoctadecanoyl-CoA <-> H2O + Trans-Octadec-2-enoyl-CoA  (cytosol)

15. 3-cis-2-trans-enoyl-CoA isomerase, EC 5.3.3.8
   Hexadecenoyl-CoA (n-C16:1CoA) <-> Trans-Hexadec-2-enoyl-CoA  (cytosol)
   Genes: WP_083766004.1

16. Acyl-CoA dehydrogenase (hexadecanoyl-CoA), EC 1.3.99.3
   FAD + Palmitoyl-CoA (n-C16:0CoA) <-> FADH2 + Trans-Hexadec-2-enoyl-CoA  (cytosol)
   Genes: WP_011195384.1

17. 3-hydroxyacyl-CoA dehydratase (3-hydroxyhexadecanoyl-CoA), EC 4.2.1.74
   (S)-3-Hydroxyhexadecanoyl-CoA <-> H2O + Trans-Hexadec-2-enoyl-CoA  (cytosol)
   Genes: WP_011195706.1 or WP_043712971.1

18. Acetyl-CoA C-acetyltransferase, EC 2.3.1.9
   2 Acetyl-CoA <-> Acetoacetyl-CoA + CoA  (cytosol)
   Genes: WP_011194853.1 or WP_011194937.1 or WP_011197030.1 or WP_050742097.1

19. 3-hydroxyacyl-CoA dehydrogenase (acetoacetyl-CoA), EC 1.1.1.35
   Acetoacetyl-CoA + H+ + NADH <-> (S)-3-Hydroxybutanoyl-CoA + NAD+  (cytosol)
   Genes: WP_011197029.1

20. 3-hydroxyacyl-CoA dehydrogenase (acetoacetyl-CoA), EC 1.1.1.35
   (S)-3-Hydroxybutanoyl-CoA + NAD+ -> Acetoacetyl-CoA + H+ + NADH  (cytosol)
   Genes: WP_083766004.1

21. Acetyl-CoA C-acyltransferase (butanoyl-CoA) (r), EC 2.3.1.9
   Acetyl-CoA + Butanoyl-CoA <-> 3-Oxohexanoyl-CoA + CoA  (cytosol)
   Genes: WP_011194937.1 or WP_011197126.1 or WP_050742097.1

22. 3-hydroxyacyl-CoA dehydrogenase (3-oxohexanoyl-CoA), EC 1.1.1.35
   3-Oxohexanoyl-CoA + H+ + NADH <-> (S)-3-Hydroxyhexanoyl-CoA + NAD+  (cytosol)
   Genes: WP_011197029.1 or WP_011197127.1

23. 3-hydroxyacyl-CoA dehydrogenase (3-oxohexanoyl-CoA), EC 1.1.1.35
   (S)-3-Hydroxyhexanoyl-CoA + NAD+ -> 3-Oxohexanoyl-CoA + H+ + NADH  (cytosol)
   Genes: WP_083766004.1

24. Acetyl-CoA C-acyltransferase (hexanoyl-CoA) (r), EC 2.3.1.9
   Acetyl-CoA + Hexanoyl-CoA (n-C6:0CoA) <-> 3-Oxooctanoyl-CoA + CoA  (cytosol)
   Genes: WP_011197126.1 or WP_050742097.1

25. 3-hydroxyacyl-CoA dehydrogenase (3-oxooctanoyl-CoA), EC 1.1.1.35
   3-Oxooctanoyl-CoA + H+ + NADH <-> (S)-3-Hydroxyoctanoyl-CoA + NAD+  (cytosol)
   Genes: WP_011197029.1 or WP_011197127.1

26. 3-hydroxyacyl-CoA dehydrogenase (3-oxooctanoyl-CoA), EC 1.1.1.35
   (S)-3-Hydroxyoctanoyl-CoA + NAD+ -> 3-Oxooctanoyl-CoA + H+ + NADH  (cytosol)
   Genes: WP_083766004.1

27. Acetyl-CoA C-acyltransferase (octanoyl-CoA) (r), EC 2.3.1.9
   Acetyl-CoA + Octanoyl-CoA (n-C8:0CoA) <-> 3-Oxodecanoyl-CoA + CoA  (cytosol)
   Genes: WP_011197126.1 or WP_050742097.1

28. 3-hydroxyacyl-CoA dehydrogenase (3-oxodecanoyl-CoA), EC 1.1.1.35
   3-Oxodecanoyl-CoA + H+ + NADH <-> (S)-3-Hydroxydecanoyl-CoA + NAD+  (cytosol)
   Genes: WP_011197029.1 or WP_011197127.1

29. 3-hydroxyacyl-CoA dehydratase (3-hydroxydecanoyl-CoA), EC 4.2.1.74
   (S)-3-Hydroxydecanoyl-CoA <-> Trans-Dec-2-enoyl-CoA + H2O  (cytosol)
   Genes: WP_011195706.1 or WP_043712971.1

30. Acyl-CoA dehydrogenase (decanoyl-CoA), EC 1.3.99.3
   Decanoyl-CoA (n-C10:0CoA) + FAD <-> Trans-Dec-2-enoyl-CoA + FADH2  (cytosol)
   Genes: WP_011195384.1

31. 3-hydroxyacyl-CoA dehydrogenase (3-oxodecanoyl-CoA), EC 1.1.1.35
   (S)-3-Hydroxydecanoyl-CoA + NAD+ -> 3-Oxodecanoyl-CoA + H+ + NADH  (cytosol)
   Genes: WP_083766004.1

32. Acetyl-CoA C-acyltransferase (decanoyl-CoA) (r), EC 2.3.1.9
   3-Oxododecanoyl-CoA + CoA -> Acetyl-CoA + Decanoyl-CoA (n-C10:0CoA)  (cytosol)
   Genes: WP_050742097.1

33. Acetyl-CoA C-acyltransferase (dodecanoyl-CoA) (r), EC 2.3.1.9
   Acetyl-CoA + Dodecanoyl-CoA (n-C12:0CoA) <-> 3-Oxotetradecanoyl-CoA + CoA  (cytosol)
   Genes: WP_050742097.1

34. 3-hydroxyacyl-CoA dehydrogenase (3-oxotetradecanoyl-CoA), EC 1.1.1.35
   3-Oxotetradecanoyl-CoA + H+ + NADH <-> (S)-3-Hydroxytetradecanoyl-CoA + NAD+  (cytosol)
   Genes: WP_011197029.1 or WP_011197127.1

35. 3-hydroxyacyl-CoA dehydrogenase (3-oxotetradecanoyl-CoA), EC 1.1.1.35
   (S)-3-Hydroxytetradecanoyl-CoA + NAD+ -> 3-Oxotetradecanoyl-CoA + H+ + NADH  (cytosol)
   Genes: WP_083766004.1

36. Acetyl-CoA C-acyltransferase (tetradecanoyl-CoA) (r), EC 2.3.1.9
   Acetyl-CoA + Tetradecanoyl-CoA (n-C14:0CoA) <-> 3-Oxohexadecanoyl-CoA + CoA  (cytosol)
   Genes: WP_011197126.1 or WP_050742097.1

37. 3-hydroxyacyl-CoA dehydrogenase (3-oxohexadecanoyl-CoA), EC 1.1.1.35
   3-Oxohexadecanoyl-CoA + H+ + NADH <-> (S)-3-Hydroxyhexadecanoyl-CoA + NAD+  (cytosol)
   Genes: WP_011197029.1 or WP_011197127.1

38. 3-hydroxyacyl-CoA dehydrogenase (3-oxohexadecanoyl-CoA), EC 1.1.1.35
   (S)-3-Hydroxyhexadecanoyl-CoA + NAD+ -> 3-Oxohexadecanoyl-CoA + H+ + NADH  (cytosol)
   Genes: WP_083766004.1

39. Acetyl-CoA acyltransferase (hexadecanoyl-CoA), (r)
   3-Oxooctadecanoyl-CoA + CoA <-> Acetyl-CoA + Palmitoyl-CoA (n-C16:0CoA)  (cytosol)
   Genes: WP_050742097.1

40. Acetyl-CoA carboxylase, EC 6.4.1.2
   Acetyl-CoA + ATP + Bicarbonate -> ADP + H+ + Malonyl-CoA + Phosphate  (cytosol)
   Genes: WP_011195701.1 and WP_043713588.1

41. Malonyl-CoA-ACP transacylase, EC 2.3.1.86
   Acyl carrier protein + Malonyl-CoA <-> CoA + Malonyl-[acyl-carrier protein]  (cytosol)
   Genes: WP_011195580.1 or (WP_011195580.1 and WP_043713724.1)

42. Fatty acid biosynthesis (n-C12:0)
   Acetoacetyl-ACP + 14 H+ + 4 Malonyl-[acyl-carrier protein] + 10 NADPH -> 4 Acyl carrier protein + 4 CO2 + Dodecanoyl-ACP (n-C12:0ACP) + 5 H2O + 10 NADP+  (cytosol)
   Genes: WP_011195092.1 and WP_011197043.1 and WP_043713447.1 and WP_083765880.1

43. Acetyl-CoA ACP transacylase, EC 2.3.1.86
   Acyl carrier protein + Acetyl-CoA <-> Acetyl-ACP + CoA  (cytosol)
   Genes: WP_011195092.1 or WP_011195578.1 or WP_083766070.1

44. Beta-ketoacyl-ACP synthase, EC 2.3.1.86
   Acetyl-ACP + H+ + Malonyl-[acyl-carrier protein] -> Acyl carrier protein + Acetoacetyl-ACP + CO2  (cytosol)
   Genes: WP_011194941.1 or WP_011195092.1 or WP_011195578.1 or WP_083766070.1

45. Fatty acid biosynthesis (n-C14:0)
   Acetoacetyl-ACP + 17 H+ + 5 Malonyl-[acyl-carrier protein] + 12 NADPH -> 5 Acyl carrier protein + 5 CO2 + 6 H2O + Myristoyl-ACP (n-C14:0ACP) + 12 NADP+  (cytosol)
   Genes: WP_011195092.1 and WP_011197043.1 and WP_043713447.1 and WP_083765880.1

46. Fatty acid biosynthesis (n-C16:0)
   Acetoacetyl-ACP + 20 H+ + 6 Malonyl-[acyl-carrier protein] + 14 NADPH -> 6 Acyl carrier protein + 6 CO2 + 7 H2O + 14 NADP+ + Palmitoyl-ACP (n-C16:0ACP)  (cytosol)
   Genes: WP_011195092.1 and WP_011197043.1 and WP_043713447.1 and WP_083765880.1

47. 3-hydroxy-myristoyl-ACP synthesis
   Dodecanoyl-ACP (n-C12:0ACP) + 2 H+ + Malonyl-[acyl-carrier protein] + NADPH -> (R)-3-Hydroxytetradecanoyl-[acyl-carrier protein] + Acyl carrier protein + CO2 + NADP+  (cytosol)
   Genes: WP_011195092.1 and WP_043713447.1

48. Beta-ketoacyl-ACP synthase (2), EC 2.3.1.180
   Acetyl-CoA + H+ + Malonyl-[acyl-carrier protein] -> Acetoacetyl-ACP + CO2 + CoA  (cytosol)
   Genes: WP_011195092.1 or WP_011195578.1 or WP_083766070.1

49. Malonyl-ACP decarboxylase, EC 4.1.1.87
   H+ + Malonyl-[acyl-carrier protein] -> Acetyl-ACP + CO2  (cytosol)
   Genes: WP_011195092.1 or WP_011195578.1 or WP_083766070.1

50. 3-hydroxyacyl-CoA dehydrogenase (3-oxododecanoyl-CoA), EC 1.1.1.35
   3-Oxododecanoyl-CoA + H+ + NADH <-> (S)-3-Hydroxydodecanoyl-CoA + NAD+  (cytosol)
   Genes: WP_011197029.1 or WP_011197127.1

51. 3-hydroxyacyl-CoA dehydrogenase (3-oxododecanoyl-CoA), EC 1.1.1.35
   (S)-3-Hydroxydodecanoyl-CoA + NAD+ -> 3-Oxododecanoyl-CoA + H+ + NADH  (cytosol)
   Genes: WP_083766004.1

52. 3-hydroxyacyl-CoA dehydrogenase (3-oxooctadecanoyl-CoA), peroxisomal, EC 1.1.1.35
   3-Oxooctadecanoyl-CoA + H+ + NADH <-> (S)-3-Hydroxyoctadecanoyl-CoA + NAD+  (cytosol)
   Genes: WP_011197029.1

53. 3-hydroxyacyl-CoA dehydrogenase (3-oxooctadecanoyl-CoA), EC 1.1.1.35
   (S)-3-Hydroxyoctadecanoyl-CoA + NAD+ -> 3-Oxooctadecanoyl-CoA + H+ + NADH  (cytosol)
   Genes: WP_083766004.1

Genes: WP_011194853.1, WP_011194937.1, WP_011197030.1, WP_050742097.1, WP_011197126.1, WP_011195701.1, WP_043713588.1, WP_011195384.1, WP_011195092.1, WP_011195578.1, WP_083766070.1, WP_011197043.1, WP_043713447.1, WP_083765880.1, WP_083766004.1, WP_011195706.1, WP_043712971.1, WP_011197029.1, WP_011197127.1, WP_011194941.1, WP_011195580.1, WP_043713724.1

Subsystem: Membrane Lipid Metabolism